1870995.7 (emmamglass/ProbioticsAndWomensHealth): Arginine and proline metabolism
Organism: Actinotignum timonense
15 reactions and 16 genes.
The model file names no subsystems; reactions are grouped by the subsystem or pathway that their identifiers have in BiGG, VMH, KEGG or MetaCyc, so a group may be only a fragment of its pathway.
The model names genes by KEGG entries, such as bac:BamMC406_5161. These are probably homologs, not this organism's own genes.

1. rxn05124 (rxn05124_c), EC 1.4.3.-, 1.4.3.M3
   gamma-L-Glutamylputrescine + H2O + O2 => gamma-glutamyl-gamma-butyraldehyde + NH3 + H2O2  (cytosol)
   Genes: bac:BamMC406_5161

2. Creatinine iminohydrolase (rxn02090_c), EC 3.5.4.1, 3.5.4.21
   Creatinine + H2O + H+ <=> N-Methylhydantoin + NH3  (cytosol)
   Genes: asg:FB03_07525

3. L-Ornithine Ammonia-Lyase (Cyclizing; L-Proline-Forming) (rxn00471_c), EC 4.3.1.12
   Ornithine => L-Proline + NH3  (cytosol)
   Genes: car:cauri_1343

4. Proline Racemase (rxn00933_c), EC 5.1.1.4
   L-Proline => D-Proline  (cytosol)
   Genes: hdi:HDIA_0807

5. 1-pyrroline-5-carboxylate reductase (rxn38909_c), EC 1.5.1.2
   NADP + L-Proline <=> 1-Pyrroline-5-carboxylate + NADPH + 2 H+  (cytosol)
   Genes: asg:FB03_00455

6. 1-pyrroline-5-carboxylate reductase (rxn38910_c), EC 1.5.1.2
   NAD + L-Proline <=> NADH + 2 H+ + 1-Pyrroline-5-carboxylate  (cytosol)
   Genes: asg:FB03_00455

7. Acetyl-Coa:Putrescine N-Acetyltransferase (rxn00855_c), EC 2.3.1.57
   Putrescine + Acetyl-CoA => N-Acetylputrescine + CoA + H+  (cytosol)
   Genes: lme:LEUM_0565

8. 4-Guanidinobutanamide amidohydrolase (rxn38142_c), EC 3.5.1.4
   4-Guanidinobutanamide + H2O => 4-Guanidinobutanoate + NH3  (cytosol)
   Genes: vei:Veis_0353 or asg:FB03_07940 or lagg:B0E33_10030 or gez:FE251_14925

9. L-erythro-4-Hydroxyglutamate:2-oxoglutarate aminotransferase (rxn32253_c), EC 2.6.1.1, 2.6.1.23
   (2S,4R)-2-amino-4-hydroxypentanedioate + 2-Oxoglutarate <=> (2R)-2-hydroxy-4-oxopentanedioate + L-Glutamate  (cytosol)
   Genes: asg:FB03_04035

10. ATP-L-glutamate 5-phosphotransferase (rxn38123_c), EC 2.7.2.11
   ATP + L-Glutamate <=> ADP + L-Glutamyl 5-phosphate  (cytosol)
   Genes: actt:DDD63_05065

11. Glutamate-5-Semialdehyde Dehydrogenase, Glyoxysome (rxn34567_c), EC 1.2.1.41
   L-Glutamyl 5-phosphate + NADPH + H+ => L-Glutamate5-semialdehyde + NADP + Phosphate  (cytosol)
   Genes: asg:FB03_02765

12. Amino-Acid N-Acetyltransferase (rxn33610_c), EC 2.3.1.1
   Acetyl-CoA + L-Glutamate => N-Acetyl-L-glutamate + CoA + H+  (cytosol)
   Genes: pos:DT070_16340 or rpt:Rpal_4371

13. Carbamoyl-phosphate:L-ornithine carbamoyltransferase (rxn28051_c), EC 2.1.3.3
   Ornithine + Carbamoylphosphate => Phosphate + H+ + Citrulline  (cytosol)
   Genes: asg:FB03_04680

14. HPROa (rxn30397_c), EC 1.5.1.2
   trans-4-Hydroxy-L-proline + NAD <=> 3-Hydroxy-L-1-pyrroline-5-carboxylate + NADH + 2 H+  (cytosol)
   Genes: asg:FB03_00455

15. L-hydroxyproline dehydrogenase (NADP) (rxn30398_c), EC 1.5.1.2
   NADP + trans-4-Hydroxy-L-proline <=> NADPH + 2 H+ + 3-Hydroxy-L-1-pyrroline-5-carboxylate  (cytosol)
   Genes: asg:FB03_00455

Genes: asg:FB03_02765, bac:BamMC406_5161, asg:FB03_07525, actt:DDD63_05065, car:cauri_1343, lme:LEUM_0565, hdi:HDIA_0807, vei:Veis_0353, asg:FB03_07940, lagg:B0E33_10030, gez:FE251_14925, asg:FB03_04035, asg:FB03_04680, pos:DT070_16340, rpt:Rpal_4371, asg:FB03_00455